A KEGG organism pathway
Organism: Aspergillus chevalieri (Eukaryotes > Fungi > Ascomycetes > Eurotiomycetes)
Genes are placed on KEGG's reference pathway by orthology. The organism may not use every step.
Only part of this genome's gene assignments is listed here.

Interactions and regulation (reference wiring, genes placed by orthology)
Sirolimus (JAN/USAN/INN) is linked to TOR1_1/TOR1_2 (relation type not given).
TOR1_1/TOR1_2 activates the complex of SMD3 + SIN3.
PKC1 activates ACHE_21080S [BCK1] by phosphorylation.
ACHE_21080S [BCK1] activates MKK1 by phosphorylation.
MKK1 activates MPK1 by phosphorylation.
ACHE_30749S [PBS2] activates HOG1_1/HOG1_4 by phosphorylation.
HOG1_1/HOG1_4 indirectly activates CKA1/CKB1/CKB2.
FIS1 activates DNM1.
DNM1 activates ATG11.
The complex of MDM12 + MMM1 activates DNM1.

Genes
MSS4 (ACHE_70477A): phosphatidylinositol-4-phosphate 5-kinase [K00889; EC 2.7.1.68]
MIP1 (ACHE_41292S): DNA-directed DNA polymerase gamma mip1 [K02332; EC 2.7.7.7]
PKC1 (ACHE_41220S): serine/threonine kinase [K02677; EC 2.7.11.13]
CKA1 (ACHE_60632S): casein kinase II subunit alpha [K03097; EC 2.7.11.1]
CKB1 (ACHE_20382S): casein kinase II subunit beta [K03115]
CKB2 (ACHE_30882S): casein kinase II subunit beta [K03115]
HOG1_1 (ACHE_30405S): MAPK protein hog1 [K04441; EC 2.7.11.24]
HOG1_4 (ACHE_40322S): MAPK protein hog1 [K04441; EC 2.7.11.24]
MPK1 (ACHE_10418S): mitogen-activated protein kinase [K04464; EC 2.7.11.24]
TOR1_1 (ACHE_40009A): phosphatidylinositol kinase-protein kinase tor1 [K07203; EC 2.7.11.1]
TOR1_2 (ACHE_40135A): phosphatidylinositol kinase-related protein kinase Tor1 [K07203; EC 2.7.11.1]
ATG1 (ACHE_10633S): serine/threonine-protein kinase [K08269; EC 2.7.11.1]
MKK1 (ACHE_11474A): protein kinase C signaling pathway involved MAPKK protein [K08294; EC 2.7.12.2]
ATG11 (ACHE_21143A): autophagy-related protein 11 [K08330]
ATG8 (ACHE_11267S): GABA(A) receptor-associated protein [K08341]
ACHE_10587S: uncharacterized protein [K08955; EC 3.4.24.-]
SMD3 (ACHE_10746S): small nuclear ribonucleoprotein D3 [K11088]
ACHE_30749S: uncharacterized protein [K11227; EC 2.7.12.2]
ACHE_21080S: uncharacterized protein [K11229; EC 2.7.11.25]
SIN3 (ACHE_31237S): paired amphipathic helix protein Sin3a [K11644]
ACHE_11301A: uncharacterized protein [K11841; EC 3.4.19.12]
DNM1 (ACHE_80222A): dynamin-like GTPase protein [K17065; EC 3.6.5.5]
MMM1 (ACHE_50181A): maintenance of mitochondrial morphology protein 1 [K17764]
MDM12 (ACHE_30613S): mitochondrial distribution and morphology protein 12 [K17765]
MDM28 (ACHE_70112S): mitochondrial proton/calcium exchanger protein [K17800]
FIS1 (ACHE_40761S): mitochondrial fission 1 protein [K17969]
ACHE_30731A: uncharacterized protein [K19708; EC 3.1.3.16, 3.1.3.43]

The pathway described above: Mitophagy - yeast - Aspergillus chevalieri
KEGG pathway ache04139
Class: Cellular Processes > Transport and catabolism
